Pathway: C-type lectin receptor signaling pathway - Notechis scutatus (mainland tiger snake)
KEGG pathway nss04625
Organism: Notechis scutatus (mainland tiger snake) (Eukaryotes > Animals > Reptiles > Squamata)
Derived from the reference map by orthology, which does not show that the pathway is active here.
Class: Organismal Systems > Immune system

C-type lectin receptors (CLRs) are a large superfamily of proteins characterized by the presence of one or more C-type lectin-like domains (CTLDs). CLRs function as pattern-recognition receptors (PRRs) for pathogen-derived ligands in dendric cells, macrophages, neutrophils, etc., such as Dectin-1 and Dectin-2 for recognition of fungi-derived B-glucan and high mannose-type carbohydrates. Upon ligand binding, CLRs stimulate intracellular signaling cascades that induce the production of inflammatory cytokines and chemokines, consequently triggering innate and adaptive immunity to pathogens.

[Interactions and regulation (reference wiring, genes placed by orthology)]
- LSP1 indirectly activates HRAS group (HRAS, KRAS, NRAS, MRAS, RRAS2, RRAS, 113418546 [KRAS]) by phosphorylation.
- HRAS group activates RAF1.
- RELB induces expression of 113423754 [IL12B] and IL1B.
- Calcium cation activates CALML4 group (CALML4, CALML6, CALM2, CALM1, 113426328 [CALM], 113430912 [CALM]).
- CALML4 group activates PPP3CA/PPP3CC/PPP3R1.
- PPP3CA/PPP3CC/PPP3R1 activates NFATC1 group (NFATC1, NFATC2, NFATC3, NFATC4) by dephosphorylation.
- The complex of 113429750 [NLRP3]/113430217 [NLRP3] + PYCARD activates 113414673 [CASP1].
- RELB binds NFKB2.
- NFATC1 group induces expression of IL10, EGR2/EGR3/113428206 [EGR2] and PTGS2.
- D-Mannose activates 113416097 [CLEC4L_M]/113416132 [CLEC4L_M]/113416135 [CLEC4L_M].
- 113416097 [CLEC4L_M]/113416132 [CLEC4L_M]/113416135 [CLEC4L_M] binds LSP1.
- LSP1 binds ARHGEF12.
- LSP1 indirectly activates SRC.
- ARHGEF12 activates HRAS group and RHOA/113422967 [RHOA].
- RAF1 binds KSR1 and PLK3.
- SRC activates RAF1 by phosphorylation.
- FCER1G binds SYK.
- SYK activates CARD9.
- CARD9 binds BCL10.
- BCL10 binds MALT1.
- CBLB inhibits SYK by ubiquitination.
- SYK activates PLCG2.
- SYK binds PTPN11/113421267 [PTPN11].
- SYK indirectly activates MAP3K14 by phosphorylation.
- PLCG2 activates D-myo-Inositol 1,4,5-trisphosphate and Diacylglycerol.
- D-myo-Inositol 1,4,5-trisphosphate activates ITPR1 group (ITPR1, ITPR2, ITPR3, 113419002 [ITPR3]).
- MAP3K14 activates CHUK by phosphorylation.
- CHUK activates NFKB2 by phosphorylation.
- PRKCD activates MAPK1/113421765 [ERK].
- PRKCD activates CARD9 by phosphorylation.
- MAPK1/113421765 [ERK] indirectly activates Hydrogen peroxide/Hydroxyl radical.
- Hydrogen peroxide/Hydroxyl radical activates 113429750 [NLRP3]/113430217 [NLRP3].
- 113429750 [NLRP3]/113430217 [NLRP3] binds PYCARD.
- The complex of CARD9 + BCL10 + MALT1 activates the complex of IKBKG + CHUK/IKBKB, MAPK12 group (MAPK12, MAPK11, MAPK13, MAPK14, 113418976 [P38], 113418977 [P38]), MAPK9/MAPK8/MAPK10 and MAPK1/113421765 [ERK].
- MAPK1/113421765 [ERK] activates JUN by phosphorylation.
- MAPK9/MAPK8/MAPK10 activates JUN by phosphorylation.
- MAPK12 group activates JUN by phosphorylation.
- The complex of IKBKG + CHUK/IKBKB phosphorylates NFKBIA.
- NFKBIA dissociates from NFKB1.
- The complex of CARD9 + BCL10 + MALT1 activates the complex of IKBKG + CHUK/IKBKB, MAPK12 group, MAPK9/MAPK8/MAPK10 and MAPK1/113421765 [ERK].
- The complex of IKBKG + CHUK/IKBKB phosphorylates NFKBIA.
- NFKBIA dissociates from NFKB1.
- IKBKG binds CHUK/IKBKB.
- JUN induces expression of 113423754 [IL12B].
- NFKB1 induces expression of IL1B, TNF, IL6, 113423754 [IL12B], IL10 and IL23A.
- L-Fucose activates 113416097 [CLEC4L_M]/113416132 [CLEC4L_M]/113416135 [CLEC4L_M].
- LSP1 binds CYLD/113425497 [CYLD]/113428449 [CYLD].
- CYLD/113425497 [CYLD]/113428449 [CYLD] inhibits BCL3.
- MAPKAPK2 activates LSP1 by phosphorylation.
- NFKB1 induces expression of IL6, IL10 and 113423754 [IL12B].
- STAT1 binds STAT2.
- NFKB1 induces expression of IL6, IL23A, IL1B and TNF.
- The complex of STAT2 + STAT1 induces expression of IL17D.
- The complex of CARD9 + BCL10 + MALT1 activates the complex of IKBKG + CHUK/IKBKB.
- The complex of CARD9 + BCL10 + MALT1 indirectly activates PIK3CD group (PIK3CD, PIK3CB, PIK3CA, PIK3R1, PIK3R2, PIK3R3).
- PIK3CD group indirectly activates AKT2/AKT3/AKT1.
- AKT2/AKT3/AKT1 activates MDM2 by phosphorylation.
- The complex of IKBKG + CHUK/IKBKB phosphorylates NFKBIA.
- NFKBIA dissociates from NFKB1.
- MDM2 binds IRF1.
- BCL3 binds NFKB1.
- The complex of BCL3 + NFKB1 induces expression of IL10.
- The complex of BCL3 + NFKB1 represses expression of IL6, 113423754 [IL12B] and IL23A.
- The complex of MDM2 + IRF1 represses expression of 113423754 [IL12B].
- The complex of CARD9 + BCL10 + MALT1 activates the complex of IKBKG + CHUK/IKBKB.
- NFKB1 induces expression of IL6, IL23A, 113423754 [IL12B] and IL1B.
- NFATC1 group induces expression of IL17D.

[Genes]
- LSP1 (113412542): lymphocyte-specific protein 1 isoform X1 [K14957]
- HRAS (113412507): GTPase HRas [K02833]
- 113418546: GTPase KRas [K07827]
- KRAS (113419054): GTPase KRas isoform X1 [K07827]
- NRAS (113416978): GTPase NRas [K07828]
- MRAS (113410775): ras-related protein M-Ras [K07831]
- RRAS2 (113412588): ras-related protein R-Ras2 [K07830]
- RRAS (113413422): Ras-related protein R-Ras2 [K07830]
- RAF1 (113418209): RAF proto-oncogene serine/threonine-protein kinase isoform X1 [K04366; EC 2.7.11.1]
- RELB (113426424): transcription factor RelB [K09253]
- 113423754: interleukin 12B [K05425]
- IL1B (113423381): interleukin-1 beta [K04519]
- SYK (113416281): tyrosine-protein kinase SYK [K05855; EC 2.7.10.2]
- PTPN11 (113426790): tyrosine-protein phosphatase non-receptor type 11 isoform X1 [K07293; EC 3.1.3.48]
- 113421267: tyrosine-protein phosphatase non-receptor type 11-like [K07293; EC 3.1.3.48]
- MAP3K14 (113422085): mitogen-activated protein kinase kinase kinase 14 [K04466; EC 2.7.11.25]
- CHUK (113425188): inhibitor of nuclear factor kappa-B kinase subunit alpha [K04467; EC 2.7.11.10]
- NFKB2 (113415385): nuclear factor NF-kappa-B p100 subunit [K04469]
- PLCG2 (113414939): 1-phosphatidylinositol 4,5-bisphosphate phosphodiesterase gamma-2 [K05859; EC 3.1.4.11]
- ITPR1 (113419479): inositol 1,4,5-trisphosphate receptor type 1 isoform X1 [K04958]
- ITPR2 (113412319): inositol 1,4,5-trisphosphate receptor type 2 isoform X1 [K04959]
- ITPR3 (113418756): inositol 1,4,5-trisphosphate receptor type 3 [K04960]
- 113419002: inositol 1,4,5-trisphosphate receptor type 3 isoform X1 [K04960]
- CALML4 (113425679): calmodulin-like protein 4 [K02183]
- 113426328: calmodulin-alpha-like [K02183]
- CALML6 (113421301): calmodulin-like protein 6 [K02183]
- CALM2 (113422669): calmodulin-2 [K02183]
- 113430912: calmodulin-like [K02183]
- CALM1 (113419661): calmodulin-1 [K02183]
- PPP3CA (113415342): serine/threonine-protein phosphatase 2B catalytic subunit alpha isoform isoform X1 [K04348; EC 3.1.3.16]
- PPP3CC (113420963): serine/threonine-protein phosphatase 2B catalytic subunit gamma isoform isoform X1 [K04348; EC 3.1.3.16]
- PPP3R1 (113412701): calcineurin subunit B type 1 [K06268]
- NFATC1 (113413574): nuclear factor of activated T-cells, cytoplasmic 1 isoform X1 [K04446]
- NFATC2 (113410409): nuclear factor of activated T-cells, cytoplasmic 2 isoform X1 [K17332]
- NFATC3 (113414896): nuclear factor of activated T-cells, cytoplasmic 3 [K17333]
- NFATC4 (113425500): nuclear factor of activated T-cells, cytoplasmic 4 [K17334]
- IL10 (113418155): interleukin-10 [K05443]
- EGR2 (113428204): early growth response protein 2b-like [K12496]
- 113428206: early growth response protein 2b-like [K12496]
- EGR3 (113422846): early growth response protein 3 [K12497]
- PTGS2 (113413194): prostaglandin G/H synthase 2 [K11987; EC 1.14.99.1]
- PRKCD (113420561): protein kinase C delta type [K06068; EC 2.7.11.13]
- MAPK1 (113424609): mitogen-activated protein kinase 1 [K04371; EC 2.7.11.24]
- 113421765: mitogen-activated protein kinase 1-like [K04371; EC 2.7.11.24]
- 113429750: NACHT, LRR and PYD domains-containing protein 3-like [K12800]
- 113430217: NACHT, LRR and PYD domains-containing protein 12-like [K12800]
- PYCARD (113422486): apoptosis-associated speck-like protein containing a CARD isoform X1 [K12799]
- 113414673: caspase-1-like [K01370; EC 3.4.22.36]
- CARD9 (113427402): caspase recruitment domain-containing protein 9 [K12794]
- BCL10 (113416335): B-cell lymphoma/leukemia 10 [K07368]
- MALT1 (113411358): mucosa-associated lymphoid tissue lymphoma translocation protein 1 isoform X1 [K07369; EC 3.4.22.-]
- IKBKG (113417663): NF-kappa-B essential modulator isoform X1 [K07210]
- IKBKB (113427675): LOW QUALITY PROTEIN: inhibitor of nuclear factor kappa-B kinase subunit beta [K07209; EC 2.7.11.10]
- NFKBIA (113410076): NF-kappa-B inhibitor alpha [K04734]
- NFKB1 (113415345): nuclear factor NF-kappa-B p105 subunit [K02580]
- TNF (113424585): tumor necrosis factor [K03156]
- IL6 (113418902): interleukin-6 [K05405]
- IL23A (113420162): interleukin-23 subunit alpha [K05426]
- MAPK12 (113413033): mitogen-activated protein kinase 12 isoform X1 [K04441; EC 2.7.11.24]
- MAPK11 (113413034): mitogen-activated protein kinase 11 [K04441; EC 2.7.11.24]
- MAPK13 (113418781): mitogen-activated protein kinase 13-like [K04441; EC 2.7.11.24]
- MAPK14 (113418784): mitogen-activated protein kinase 14 isoform X1 [K04441; EC 2.7.11.24]
- 113418976: mitogen-activated protein kinase 14 isoform X1 [K04441; EC 2.7.11.24]
- 113418977: mitogen-activated protein kinase 13-like [K04441; EC 2.7.11.24]
- MAPK9 (113424757): mitogen-activated protein kinase 9 isoform X1 [K04440; EC 2.7.11.24]
- MAPK8 (113426188): mitogen-activated protein kinase 8 isoform X1 [K04440; EC 2.7.11.24]
- MAPK10 (113422608): mitogen-activated protein kinase 10 isoform X1 [K04440; EC 2.7.11.24]
- JUN (113411064): transcription factor AP-1 [K04448]
- CBLB (113409774): E3 ubiquitin-protein ligase CBL-B isoform X1 [K22517; EC 2.3.2.27]
- FCER1G (113427417): high affinity immunoglobulin epsilon receptor subunit gamma [K07983]
- 113416097: hepatic lectin-like isoform X1 [K06563]
- 113416132: hepatic lectin-like [K06563]
- 113416135: hepatic lectin-like [K06563]
- ARHGEF12 (113421513): rho guanine nucleotide exchange factor 12 isoform X1 [K07532]
- RHOA (113415769): transforming protein RhoA [K04513]
- 113422967: transforming protein RhoA-like [K04513]
- KSR1 (113420496): kinase suppressor of Ras 1 isoform X1 [K14958]
- PLK3 (113410969): serine/threonine-protein kinase PLK3 [K08862; EC 2.7.11.21]
- SRC (113410464): proto-oncogene tyrosine-protein kinase Src isoform X1 [K05704; EC 2.7.10.2]
- STAT1 (113412400): signal transducer and activator of transcription 1-alpha/beta [K11220]
- STAT2 (113420192): signal transducer and activator of transcription 2 isoform X1 [K11221]
- IL17D (113416879): interleukin-17D [K05492]
- 113425497: ubiquitin carboxyl-terminal hydrolase CYLD-like [K08601; EC 3.4.19.12]
- CYLD (113417471): ubiquitin carboxyl-terminal hydrolase CYLD isoform X1 [K08601; EC 3.4.19.12]
- 113428449: ubiquitin carboxyl-terminal hydrolase CYLD-like [K08601; EC 3.4.19.12]
- BCL3 (113421203): B-cell lymphoma 3 protein [K09258]
- MAPKAPK2 (113418093): MAP kinase-activated protein kinase 2 [K04443; EC 2.7.11.1]
- PIK3CD (113424646): phosphatidylinositol 4,5-bisphosphate 3-kinase catalytic subunit delta isoform [K00922; EC 2.7.1.153]
- PIK3CB (113409751): phosphatidylinositol 4,5-bisphosphate 3-kinase catalytic subunit beta isoform [K00922; EC 2.7.1.153]
- PIK3CA (113411541): phosphatidylinositol 4,5-bisphosphate 3-kinase catalytic subunit alpha isoform [K00922; EC 2.7.1.153]
- PIK3R1 (113413935): phosphatidylinositol 3-kinase regulatory subunit alpha isoform X1 [K02649]
- PIK3R2 (113414090): phosphatidylinositol 3-kinase regulatory subunit beta [K02649]
- PIK3R3 (113410978): phosphoinositide-3-kinase regulatory subunit alpha/beta/delta [K02649]
- AKT2 (113425569): RAC-beta serine/threonine-protein kinase isoform X1 [K04456; EC 2.7.11.1]
- AKT3 (113413278): RAC-gamma serine/threonine-protein kinase isoform X1 [K04456; EC 2.7.11.1]
- AKT1 (113413668): RAC-alpha serine/threonine-protein kinase [K04456; EC 2.7.11.1]
- MDM2 (113412263): E3 ubiquitin-protein ligase Mdm2 isoform X1 [K06643; EC 2.3.2.27]
- IRF1 (113425432): interferon regulatory factor 1 isoform X1 [K09444]

[Compounds on the reference map, across all species]
Hydrogen peroxide; Calcium cation; D-Mannose; Diacylglycerol; Prostaglandin E2; 1,3-beta-D-Glucan; L-Fucose; D-myo-Inositol 1,4,5-trisphosphate; Hydroxyl radical; Mycobacterial trehalose dimycolate; Rhodocytin; Mannose-capped lipoarabinomannan
